Organism: Oryza sativa ssp. japonica
Source: MapMan bin assignment (PLAZA 5.0)

Genes assigned to this bin (2):
- LOC4328050 (uncharacterized LOC4328050)
- LOC9271765 (uncharacterized LOC9271765)

MapMan bin: Cell cycle organisation > mitosis and meiosis > meiotic recombination > meiotic crossover > class II interference-insensitive crossover pathway > MUS81-independent pathway > crosslink repair helicase (HRQ1)
Identifier: 13.3.5.5.2.2.3
Parent bin: Cell cycle organisation > mitosis and meiosis > meiotic recombination > meiotic crossover > class II interference-insensitive crossover pathway > MUS81-independent pathway
